Organism: Mus musculus (translated from human by orthology)
Modification: phosphorylation
Evidence: text mining, prediction, high-throughput screens or automatic expansion of pathway diagrams; not curated as such by hand; the effect may be indirect

Proteins and sites reported downstream:
Irf3: Ser388 [REACH; PMID 27063938]

Upstream protein: Fbxo21
Protein name: F-box only protein 21